A KEGG organism pathway
Organism: Pseudomonas fakonensis (Prokaryotes > Bacteria > other Gammaproteobacteria > Pseudomonas)
Genes are placed on KEGG's reference pathway by orthology. The organism may not use every step.

Reaction sequence 1
Step 1: 3-Phospho-D-glycerate => 3-Phosphonooxypyruvate. 3-Phospho-D-glycerate + NAD+ <=> 3-Phosphonooxypyruvate + NADH + H+ (R01513, EC 1.1.1.95). Catalysed by D-3-phosphoglycerate dehydrogenase / 2-oxoglutarate reductase: serA (KSS94_01190), KSS94_10220.
Step 2: 3-Phosphonooxypyruvate => O-Phospho-L-serine. O-Phospho-L-serine + 2-Oxoglutarate <=> 3-Phosphonooxypyruvate + L-Glutamate (R04173, EC 2.6.1.52). Catalysed by phosphoserine aminotransferase: serC (KSS94_07085).
Step 3: O-Phospho-L-serine => L-Serine. O-Phospho-L-serine + H2O <=> L-Serine + Orthophosphate (R00582, EC 3.1.3.3). Catalysed by phosphoserine phosphatase: serB (KSS94_24355).

Reaction sequence 2 (genes listed for only part of it)
Step 1: Glycine => L-Serine. 5,10-Methylenetetrahydrofolate + Glycine + H2O <=> Tetrahydrofolate + L-Serine (R00945, EC 2.1.2.1). Catalysed by glycine hydroxymethyltransferase: KSS94_23325, KSS94_01840.
Step 2: L-Serine => Hydroxypyruvate. Reaction R00588. No gene is listed for this step.
Step 3: Hydroxypyruvate => D-Glycerate. D-Glycerate + NAD+ <=> Hydroxypyruvate + NADH + H+ (R01388, EC 1.1.1.29). Catalysed by glycerate dehydrogenase: KSS94_22855, KSS94_15145.
Step 4: D-Glycerate => 2-Phospho-D-glycerate. D-Glycerate + ATP <=> 2-Phospho-D-glycerate + ADP (R08572, EC 2.7.1.165). Catalysed by glycerate 2-kinase: KSS94_18875.
Step 5: 2-Phospho-D-glycerate <=> Phosphoenolpyruvate. 2-Phospho-D-glycerate <=> Phosphoenolpyruvate + H2O (R00658, EC 4.2.1.11). Catalysed by enolase 1/2/3: eno (KSS94_20860).
Step 6: Phosphoenolpyruvate => Oxaloacetate. Orthophosphate + Oxaloacetate <=> H2O + Phosphoenolpyruvate + CO2 (R00345, EC 4.1.1.31). Catalysed by phosphoenolpyruvate carboxylase: ppc (KSS94_21120).
Step 7: Oxaloacetate => (S)-Malate. Reaction R00342. No gene is listed for this step.
Step 8: (S)-Malate => L-Malyl-CoA. Reaction R01256. No gene is listed for this step.
Step 9: L-Malyl-CoA => Glyoxylate. Reaction R00473. No gene is listed for this step.
Step 10: Glyoxylate => Glycine. Reaction R00588. No gene is listed for this step.

Reaction sequence 3 (genes listed for only part of it)
Step 1: Formaldehyde => Glycerone. Reaction R01440. No gene is listed for this step.
Step 2: Glycerone => Glycerone phosphate. Reaction R01011. No gene is listed for this step.
Step 3: Glycerone phosphate <=> D-Fructose 1,6-bisphosphate. D-Fructose 1,6-bisphosphate <=> Glycerone phosphate + D-Glyceraldehyde 3-phosphate (R01068, EC 4.1.2.13). Catalysed by fructose-bisphosphate aldolase, class II: fba (KSS94_24660).
Step 4: D-Fructose 1,6-bisphosphate => D-Fructose 6-phosphate. D-Fructose 1,6-bisphosphate + H2O <=> D-Fructose 6-phosphate + Orthophosphate (R00762, EC 3.1.3.11). Catalysed by fructose-1,6-bisphosphatase I: KSS94_25065.

Further reactions
- Acetyl phosphate <=> Acetyl-CoA. Acetyl-CoA + Orthophosphate <=> CoA + Acetyl phosphate (R00230, EC 2.3.1.8). Catalysed by phosphate acetyltransferase: pta (KSS94_22800).
- Acetate <=> Acetyl-CoA. ATP + Acetate + CoA <=> AMP + Diphosphate + Acetyl-CoA (R00235, EC 6.2.1.1). Catalysed by acetyl-CoA synthetase: acs (KSS94_03830), KSS94_17855, acs (KSS94_19565).
- L-Serine => 5,10-Methylenetetrahydromethanopterin. L-Serine + 5,6,7,8-Tetrahydromethanopterin <=> 5,10-Methylenetetrahydromethanopterin + Glycine + H2O (R09099, EC 2.1.2.1). Catalysed by glycine hydroxymethyltransferase: KSS94_23325, KSS94_01840.
- 2-Phospho-D-glycerate <=> 3-Phospho-D-glycerate (R01518, EC 5.4.2.12). Catalysed by 2,3-bisphosphoglycerate-independent phosphoglycerate mutase: gpmI (KSS94_25145).
- Formate => CO2. Formate + NAD+ <=> H+ + CO2 + NADH (R00519, EC 1.17.1.9). Catalysed by formate dehydrogenase major subunit: fdnG (KSS94_02765), fdhF (KSS94_08995); formate dehydrogenase iron-sulfur subunit: fdxH (KSS94_02770), KSS94_08990; formate dehydrogenase subunit delta: KSS94_09000; formate dehydrogenase subunit gamma: KSS94_02775, KSS94_08985.
- Pyruvate => Phosphoenolpyruvate. ATP + Pyruvate + H2O <=> AMP + Phosphoenolpyruvate + Orthophosphate (R00199, EC 2.7.9.2). Catalysed by pyruvate, water dikinase: ppsA (KSS94_08255), ppsA (KSS94_12185).
- Formaldehyde => Formate. Formaldehyde + NAD+ + H2O <=> Formate + NADH + H+ (R00604, EC 1.2.1.46). Catalysed by glutathione-independent formaldehyde dehydrogenase: fdhA (KSS94_01870).
- S-(Hydroxymethyl)glutathione => S-Formylglutathione. S-(Hydroxymethyl)glutathione + NAD+ <=> S-Formylglutathione + NADH + H+ (R06983, EC 1.1.1.284). Catalysed by S-(hydroxymethyl)glutathione dehydrogenase / alcohol dehydrogenase: KSS94_20840.
- S-Formylglutathione => Formate. S-Formylglutathione + H2O <=> Formate + Glutathione (R00527, EC 3.1.2.12). Catalysed by S-formylglutathione hydrolase: fghA (KSS94_20835).
- Methylamine => N-Methyl-L-glutamate. Methylamine + L-Glutamate <=> Ammonia + N-Methyl-L-glutamate (R01586, EC 2.1.1.21). Catalysed by methylamine---glutamate N-methyltransferase subunit A: KSS94_16890; methylamine---glutamate N-methyltransferase subunit B: KSS94_16885; methylamine---glutamate N-methyltransferase subunit C: KSS94_16880.

Name of this pathway: Methane metabolism - Pseudomonas fakonensis
KEGG pathway pfak00680
Class: Metabolism > Energy metabolism

Modules complete in this genome
- Serine biosynthesis, glycerate-3P => serine (M00020)
